beta-Alanine metabolism in Rhodococcus opacus (strain B4)
Subsystem of Path2Models BMID000000141993, a genome-scale metabolic model of Rhodococcus opacus (strain B4). It holds 16 reactions and 69 genes.
The model assigns no subsystems; reactions are grouped by the KEGG pathway of their KEGG reaction, so a group may be only a fragment of its pathway. Arrows are two-way because the pipeline did not curate directions.

1. 4-aminobutanal:NAD+ 1-oxidoreductase, EC 1.2.1.-, 1.2.1.19, 1.2.1.3
   H2O + 4-ammoniobutanal + NAD(+) ⇌ 2 H(+) + NADH(2-) + 4-aminobutanoate  (intracellular)
   Genes: ROP_01130 or ROP_24180 or ROP_25250 or ROP_26940 or ROP_27600 or ROP_28700 or ROP_30750 or ROP_42800 or ROP_47610 or ROP_61390 or ROP_63370 or ROP_71390 or MetaCyc_GH0Q_4429_MONOMER or MetaCyc_GH0Q_5536_MONOMER

2. 3-Oxopropanoate:NAD+ oxidoreductase (decarboxylating, CoA-acetylating), EC 1.2.1.-, 1.2.1.18, 1.2.1.27
   CoA + 3-oxopropanoate + NAD(+) ⇌ NADH(2-) + CO(2) + acetyl-CoA(4-)  (intracellular)
   Genes: ROP_05260 or ROP_10730 or ROP_12450 or ROP_43860 or ROP_44630 or ROP_72060

3. 3-Oxopropanoate:NADP+ oxidoreductase (decarboxylating, CoA-acetylating), EC 1.2.1.-, 1.2.1.18
   CO(2) + acetyl-CoA(4-) + NADPH ⇌ CoA + 3-oxopropanoate + NADP(+)  (intracellular)
   Genes: ROP_05260 or ROP_10730 or ROP_12450 or ROP_43860 or ROP_44630 or ROP_72060

4. beta-alanine:2-oxoglutarate aminotransferase, EC 2.6.1.19, 2.6.1.55
   3-oxopropanoate + L-glutamate ⇌ beta-alanine zwitterion + 2-oxoglutarate  (intracellular)
   Genes: ROP_43870 or ROP_27590 or ROP_44590 or ROP_56630 or MetaCyc_GH0Q_2785_MONOMER or MetaCyc_GH0Q_4497_MONOMER or MetaCyc_GH0Q_5706_MONOMER

5. (R)-Pantoate:beta-alanine ligase (AMP-forming), EC 6.3.2.1
   H(+) + diphosphate(3-) + AMP + (R)-pantothenate ⇌ beta-alanine zwitterion + ATP + (R)-pantoate  (intracellular)
   Genes: ROP_43310 or MetaCyc_GH0Q_4369_MONOMER

6. L-aspartate 1-carboxy-lyase (beta-alanine-forming), EC 4.1.1.11, 4.1.1.15
   H(+) + L-aspartate(1-) ⇌ CO(2) + beta-alanine zwitterion  (intracellular)
   Genes: ROP_60750 or ROP_43320 or MetaCyc_GH0Q_4370_MONOMER

7. 3-aminopropanal:NAD+ oxidoreductase, EC 1.2.1.-, 1.2.1.19, 1.2.1.3, 1.2.1.5, 1.2.1.8
   H2O + 3-ammoniopropanal + NAD(+) ⇌ 2 H(+) + NADH(2-) + beta-alanine zwitterion  (intracellular)
   Genes: ROP_25250 or ROP_26940 or ROP_27600 or ROP_28700 or ROP_30750 or ROP_42800 or ROP_47610 or ROP_61390 or ROP_63370 or ROP_71390

8. L-Alanine:3-oxopropanoate aminotransferase, EC 2.6.1.18
   3-oxopropanoate + L-alanine zwitterion ⇌ beta-alanine zwitterion + pyruvate  (intracellular)
   Genes: ROP_27590 or ROP_43870 or ROP_44590 or ROP_56630

9. N-Carbamoyl-beta-alanine amidohydrolase, EC 3.5.1.6
   2 H(+) + H2O + N-carbamoyl-beta-alaninate ⇌ CO(2) + beta-alanine zwitterion + NH4(+)  (intracellular)

10. primary-amine oxidase, EC 1.4.3.21, 1.4.3.22, 1.4.3.6
   H2O + propane-1,3-diamine + dioxygen ⇌ NH4(+) + hydrogen peroxide + 3-ammoniopropanal  (intracellular)
   Genes: ROP_23340 or ROP_25580 or ROP_56620

11. 5,6-Dihydrouracil:NADP+ oxidoreductase, EC 1.3.1.1, 1.3.1.2
   H(+) + uracil + NADPH ⇌ NADP(+) + 5,6-dihydrouracil  (intracellular)

12. 5,6-Dihydrouracil amidohydrolase, EC 3.5.2.2
   H2O + 5,6-dihydrouracil ⇌ H(+) + N-carbamoyl-beta-alaninate  (intracellular)
   Genes: MetaCyc_GH0Q_3305_MONOMER or MetaCyc_GH0Q_3306_MONOMER or MetaCyc_GH0Q_3459_MONOMER or MetaCyc_GH0Q_3460_MONOMER

13. S-adenosylmethioninamine:spermidine 3-aminopropyltransferase, EC 2.5.1.16, 2.5.1.22
   H(+) + 5'-S-methyl-5'-thioadenosine + spermine(4+) ⇌ spermidine(3+) + S-adenosylmethioninaminium  (intracellular)
   Genes: ROP_20310

14. Propanoyl-CoA:(acceptor) 2,3-oxidoreductase, EC 1.3.8.7, 1.3.99.3
   H(+) + propionyl-CoA(4-) + FAD ⇌ H(+) + FADH2 + acryloyl-CoA(4-)  (intracellular)
   Genes: ROP_12100 or ROP_16150 or ROP_20090 or ROP_30710 or ROP_45810 or ROP_58190 or ROP_64540 or ROP_66650 or ROP_71350

15. 3-Hydroxypropionyl-CoA hydro-lyase, EC 4.2.1.116, 4.2.1.17
   H2O + acryloyl-CoA(4-) ⇌ 3-hydroxypropanoyl-CoA(4-)  (intracellular)
   Genes: ROP_12410 or ROP_16110 or ROP_17900 or ROP_19990 or ROP_25300 or ROP_28890 or ROP_41320 or ROP_41680 or ROP_43080 or ROP_44960 or ROP_44970 or ROP_45390 or ROP_47500 or ROP_47870 or ROP_50970 or ROP_65060 or ROP_71540 or ROP_72080

16. R03158, EC 3.1.2.4
   H(+) + CoA + 3-hydroxypropanoate ⇌ 3-hydroxypropanoyl-CoA(4-) + H2O  (intracellular)
   Genes: MetaCyc_GH0Q_1263_MONOMER or MetaCyc_GH0Q_4535_MONOMER

Genes: ROP_01130, ROP_24180, ROP_25250, ROP_26940, ROP_27600, ROP_28700, ROP_30750, ROP_42800, ROP_47610, ROP_61390, ROP_63370, ROP_71390, MetaCyc_GH0Q_4429_MONOMER, MetaCyc_GH0Q_5536_MONOMER, ROP_20310, ROP_12100, ROP_16150, ROP_20090, ROP_30710, ROP_45810, ROP_58190, ROP_64540, ROP_66650, ROP_71350, ROP_12410, ROP_16110, ROP_17900, ROP_19990, ROP_25300, ROP_28890, ROP_41320, ROP_41680, ROP_43080, ROP_44960, ROP_44970, ROP_45390, ROP_47500, ROP_47870, ROP_50970, ROP_65060, ROP_71540, ROP_72080, ROP_05260, ROP_10730, ROP_12450, ROP_43860, ROP_44630, ROP_72060, ROP_43870, ROP_27590, ROP_44590, ROP_56630, MetaCyc_GH0Q_2785_MONOMER, MetaCyc_GH0Q_4497_MONOMER, MetaCyc_GH0Q_5706_MONOMER, ROP_43310, MetaCyc_GH0Q_4369_MONOMER, ROP_60750, ROP_43320, MetaCyc_GH0Q_4370_MONOMER, ROP_23340, ROP_25580, ROP_56620, MetaCyc_GH0Q_3305_MONOMER, MetaCyc_GH0Q_3306_MONOMER, MetaCyc_GH0Q_3459_MONOMER, MetaCyc_GH0Q_3460_MONOMER, MetaCyc_GH0Q_1263_MONOMER, MetaCyc_GH0Q_4535_MONOMER